Organism: Eutrema salsugineum
Source: EsalsugineumCyc enzyme list, placed on PMN pathways by enzyme name (computationally predicted pathway/genome database)

Reaction steps:
1. H2O + D-myo-inositol (1,4,5)-trisphosphate => D-myo-inositol (1,4)-bisphosphate + phosphate (EC 3.1.3.56)
   enzyme: Ins(1,4,5)P3 5-phosphatase, encoded by THHALV10007233M.G, THHALV10028538M.G, THHALV10024638M.G, THHALV10016160M.G, THHALV10001286M.G, THHALV10006606M.G
2. D-myo-inositol (1,4)-bisphosphate + H2O => phosphate + 1D-myo-inositol 4-monophosphate (EC 3.1.3.57)
   enzyme: inositol 1,4-bisphosphate 1-phosphatase, encoded by THHALV10028719M.G, THHALV10013884M.G, THHALV10004421M.G, THHALV10004505M.G, THHALV10004312M.G
3. 1D-myo-inositol 4-monophosphate + H2O => myo-inositol + phosphate (EC 3.1.3.25)
   no enzyme is linked to this step in the database

Genes (11): THHALV10007233M.G, THHALV10028538M.G, THHALV10024638M.G, THHALV10016160M.G, THHALV10001286M.G, THHALV10006606M.G, THHALV10028719M.G, THHALV10013884M.G, THHALV10004421M.G, THHALV10004505M.G, THHALV10004312M.G

Pathway name: D-myo-inositol (1,4,5)-trisphosphate degradation

Identifier: PWY-6363
Pathway class: Cyclitol Degradation
Linked pathways: myo-inositol -> 3-phosphoinositide biosynthesis -> D-myo-inositol (1,4,5)-trisphosphate biosynthesis; D-myo-inositol (1,4,5)-trisphosphate -> D-myo-inositol (1,4,5)-trisphosphate biosynthesis
Evidence in the reference record: computational

Summary (from the reference record of this pathway):
Summary from MetaCyc: D-myo-inositol (1,4,5)-trisphosphate is a secondary messenger molecule used in signal transduction and lipid signaling in eukaryotic cells. It mediates the biological response of a large number of hormones and neurotransmitters in target cells by regulating calcium release from intracellular stores. D-myo-inositol (1,4,5)-trisphosphate is synthesized by hydrolysis of phosphatidylinositol 4,5-bisphosphate (PIP2), a phospholipid that is located in the plasma membrane, by the action of phospholipase C, as described in D-myo-inositol (1,4,5)-trisphosphate biosynthesis. Once formed, the levels of D-myo-inositol (1,4,5)-trisphosphate are tightly regulated by two mechanisms. In the first mechanism, which is described in this pathway, the compound is dephosphorylated in three successive steps, via D-myo-inositol (1,4)-bisphosphate and 1D-myo-inositol 4-monophosphate [PMID 6285891, 6095097], providing myo-inositol that can be recycled to the plasma membrane as posphatidylinositol. In the second mechanism, D-myo-inositol (1,4,5)-trisphosphate is phosphorylated further to generate additional phosphoinositol compounds, many of which play key roles in various cellular processes (see D-myo-inositol (1,3,4)-trisphosphate biosynthesis).
